Organism: Carica papaya
Source: PlantRegMap
Method: promoter motif matches that lie in conserved elements or pass the FunTFBS conservation filter

Targets with a functional binding site (FunTFBS) (20):
evm.TU.supercontig_10.157, evm.TU.supercontig_106.108, evm.TU.supercontig_119.54, evm.TU.supercontig_192.24, evm.TU.supercontig_26.204, evm.TU.supercontig_29.95, evm.TU.supercontig_343.6, evm.TU.supercontig_44.11, evm.TU.supercontig_46.188, evm.TU.supercontig_48.121, evm.TU.supercontig_55.106, evm.TU.supercontig_55.107, evm.TU.supercontig_64.4, evm.TU.supercontig_75.68, evm.TU.supercontig_75.73, evm.TU.supercontig_8.112, evm.TU.supercontig_84.78, evm.TU.supercontig_85.45, evm.TU.supercontig_94.53, gevm.TU.contig_24748.6

Targets with a motif in a conserved element (338):
evm.TU.supercontig_84.116, evm.TU.supercontig_1.385, evm.TU.supercontig_70.64, evm.TU.supercontig_179.42, evm.TU.supercontig_170.29, evm.TU.supercontig_106.89, evm.TU.supercontig_1.197, evm.TU.supercontig_7.63, evm.TU.supercontig_1.63, evm.TU.supercontig_122.6, evm.TU.supercontig_1.355, evm.TU.supercontig_5.328, evm.TU.supercontig_33.17, evm.TU.supercontig_33.194, evm.TU.supercontig_64.154, evm.TU.supercontig_77.61, evm.TU.supercontig_107.1, evm.TU.supercontig_152.70, evm.TU.supercontig_83.62, evm.TU.supercontig_1.347, evm.TU.supercontig_98.25, evm.TU.supercontig_78.3, evm.TU.supercontig_5.284, evm.TU.supercontig_47.66, evm.TU.supercontig_76.22,
evm.TU.supercontig_169.42, evm.TU.supercontig_139.63, evm.TU.supercontig_44.18, evm.TU.supercontig_83.22, evm.TU.supercontig_87.106, evm.TU.supercontig_17.109, evm.TU.supercontig_90.16, evm.TU.supercontig_21.188, evm.TU.supercontig_131.32, evm.TU.supercontig_139.17, evm.TU.supercontig_200.24, evm.TU.supercontig_37.127, evm.TU.supercontig_21.210, evm.TU.supercontig_263.23, evm.TU.supercontig_17.186, evm.TU.supercontig_8.150, evm.TU.supercontig_19.84, evm.TU.supercontig_170.55, evm.TU.supercontig_85.102, evm.TU.supercontig_183.26, evm.TU.supercontig_44.49, evm.TU.supercontig_125.48, evm.TU.supercontig_33.10, evm.TU.supercontig_210.1, evm.TU.supercontig_47.43,
evm.TU.supercontig_44.29, evm.TU.supercontig_5.28, evm.TU.supercontig_131.54, evm.TU.supercontig_8.282, evm.TU.supercontig_179.40, evm.TU.supercontig_30.132, evm.TU.supercontig_28.133, evm.TU.supercontig_16.3, evm.TU.supercontig_2.376, evm.TU.supercontig_47.67, evm.TU.supercontig_19.185, evm.TU.supercontig_10.244, evm.TU.supercontig_166.12, evm.TU.supercontig_13.198, evm.TU.supercontig_23.99, evm.TU.supercontig_39.20, evm.TU.supercontig_73.15, evm.TU.supercontig_62.90, evm.TU.supercontig_18.62, evm.TU.supercontig_63.15, evm.TU.supercontig_59.130, evm.TU.supercontig_140.41, evm.TU.supercontig_19.103, evm.TU.supercontig_3.63, evm.TU.supercontig_92.113,
evm.TU.supercontig_129.72, evm.TU.supercontig_970.1, evm.TU.supercontig_25.22, evm.TU.supercontig_13.221, evm.TU.supercontig_366.1, evm.TU.supercontig_21.64, evm.TU.supercontig_6.348, evm.TU.supercontig_12.16, evm.TU.supercontig_84.20, evm.TU.supercontig_224.10, evm.TU.supercontig_106.71, evm.TU.supercontig_64.6, evm.TU.supercontig_64.153, evm.TU.supercontig_183.28, evm.TU.supercontig_166.27, evm.TU.supercontig_70.63, evm.TU.supercontig_9.286, evm.TU.supercontig_37.90, evm.TU.supercontig_155.29, evm.TU.supercontig_75.107, evm.TU.supercontig_77.102, evm.TU.supercontig_43.33, evm.TU.supercontig_34.161, evm.TU.supercontig_9.109, evm.TU.supercontig_29.50,
evm.TU.supercontig_78.89, evm.TU.supercontig_65.64, evm.TU.supercontig_624.1, evm.TU.supercontig_104.59, evm.TU.supercontig_85.130, evm.TU.supercontig_25.94, evm.TU.supercontig_302.2, evm.TU.supercontig_3.109, evm.TU.supercontig_6.432, evm.TU.supercontig_36.27, evm.TU.supercontig_66.34, evm.TU.supercontig_1450.1, evm.TU.supercontig_5.4, evm.TU.supercontig_347.1, evm.TU.supercontig_3.515, evm.TU.supercontig_18.119, evm.TU.supercontig_25.57, evm.TU.supercontig_89.22, evm.TU.supercontig_28.25, evm.TU.supercontig_175.12, evm.TU.supercontig_57.38, evm.TU.supercontig_755.2, evm.TU.supercontig_6.183, evm.TU.supercontig_1.26, evm.TU.supercontig_26.121,
evm.TU.supercontig_131.82, evm.TU.supercontig_57.71, evm.TU.supercontig_2092.1, evm.TU.supercontig_64.55, evm.TU.supercontig_80.95, evm.TU.supercontig_16.184, evm.TU.supercontig_6.4, evm.TU.supercontig_16.79, evm.TU.supercontig_173.6, evm.TU.supercontig_20.72, evm.TU.supercontig_129.22, evm.TU.supercontig_12.175, evm.TU.supercontig_1383.1, evm.TU.supercontig_2.320, evm.TU.supercontig_30.93, evm.TU.supercontig_337.7, evm.TU.supercontig_11.144, evm.TU.supercontig_27.15, evm.TU.supercontig_75.14, evm.TU.supercontig_34.113, evm.TU.supercontig_53.142, evm.TU.supercontig_62.147, evm.TU.supercontig_25.174, evm.TU.supercontig_6.419, evm.TU.supercontig_18.78,
evm.TU.supercontig_34.156, evm.TU.supercontig_18.176, evm.TU.supercontig_440.1, evm.TU.supercontig_26.304, evm.TU.supercontig_59.123, evm.TU.supercontig_113.62, evm.TU.supercontig_19.238, evm.TU.supercontig_92.95, evm.TU.supercontig_10.49, evm.TU.supercontig_26.139, evm.TU.supercontig_27.10, evm.TU.supercontig_130.44, evm.TU.supercontig_180.2, evm.TU.supercontig_65.19, evm.TU.supercontig_18.64, evm.TU.supercontig_34.215, evm.TU.supercontig_5.358, evm.TU.supercontig_8.82, evm.TU.supercontig_9.123, evm.TU.supercontig_228.24, evm.TU.supercontig_47.65, evm.TU.supercontig_19.116, evm.TU.supercontig_115.23, evm.TU.supercontig_817.1, evm.TU.supercontig_85.59,
evm.TU.supercontig_75.117, evm.TU.supercontig_50.58, evm.TU.supercontig_854.3, evm.TU.supercontig_2.434, evm.TU.supercontig_4.183, evm.TU.supercontig_1960.1, evm.TU.supercontig_95.64, evm.TU.supercontig_64.43, evm.TU.supercontig_18.63, evm.TU.supercontig_51.160, evm.TU.supercontig_5.101, evm.TU.supercontig_18.154, evm.TU.supercontig_36.34, evm.TU.supercontig_127.20, evm.TU.supercontig_128.14, evm.TU.supercontig_1312.2, evm.TU.supercontig_152.43, evm.TU.supercontig_140.14, evm.TU.supercontig_327.4, evm.TU.supercontig_138.38, evm.TU.supercontig_246.14, evm.TU.supercontig_83.80, evm.TU.supercontig_62.39, evm.TU.supercontig_114.11, evm.TU.supercontig_131.83,
evm.TU.supercontig_195.8, evm.TU.supercontig_21.3, evm.TU.supercontig_33.126, evm.TU.supercontig_85.76, evm.TU.supercontig_95.44, evm.TU.supercontig_20.41, evm.TU.supercontig_6.225, evm.TU.supercontig_97.66, evm.TU.supercontig_113.8, evm.TU.supercontig_20.180, evm.TU.supercontig_9.300, evm.TU.supercontig_18.198, evm.TU.supercontig_5.11, evm.TU.supercontig_1079.2, evm.TU.supercontig_75.4, evm.TU.supercontig_4.44, evm.TU.supercontig_70.108, evm.TU.supercontig_84.115, evm.TU.supercontig_263.26, evm.TU.supercontig_3.106, evm.TU.supercontig_28.38, evm.TU.supercontig_36.17, evm.TU.supercontig_46.13, evm.TU.supercontig_80.76, evm.TU.supercontig_25.89,
evm.TU.supercontig_95.31, evm.TU.supercontig_53.66, evm.TU.supercontig_8.189, evm.TU.supercontig_8.137, evm.TU.supercontig_1227.1, evm.TU.supercontig_114.51, evm.TU.supercontig_64.169, evm.TU.supercontig_20.116, evm.TU.supercontig_59.117, evm.TU.supercontig_212.3, evm.TU.supercontig_36.170, evm.TU.supercontig_6.301, evm.TU.supercontig_3.130, evm.TU.supercontig_200.25, evm.TU.supercontig_5.172, evm.TU.supercontig_7.134, evm.TU.supercontig_1561.1, evm.TU.supercontig_1686.1, evm.TU.supercontig_78.58, evm.TU.supercontig_81.120, evm.TU.supercontig_87.37, evm.TU.supercontig_55.150, evm.TU.supercontig_6.404, evm.TU.supercontig_86.17, evm.TU.supercontig_104.73,
evm.TU.supercontig_92.54, evm.TU.supercontig_60.30, evm.TU.supercontig_107.26, evm.TU.supercontig_62.32, evm.TU.supercontig_124.11, evm.TU.supercontig_11.52, evm.TU.supercontig_104.89, evm.TU.supercontig_184.28, evm.TU.supercontig_1142.1, evm.TU.supercontig_7.132, evm.TU.supercontig_83.97, evm.TU.supercontig_43.59, evm.TU.supercontig_103.48, evm.TU.supercontig_200.3, evm.TU.supercontig_0.65, evm.TU.supercontig_84.4, evm.TU.supercontig_94.6, evm.TU.supercontig_157.50, evm.TU.supercontig_25.40, evm.TU.supercontig_110.30, evm.TU.supercontig_90.31, evm.TU.supercontig_55.119, evm.TU.supercontig_318.7, evm.TU.supercontig_216.4, evm.TU.supercontig_438.5,
evm.TU.supercontig_36.133, evm.TU.supercontig_37.28, evm.TU.supercontig_62.91, evm.TU.supercontig_496.1, evm.TU.supercontig_182.25, evm.TU.supercontig_103.46, evm.TU.supercontig_5.176, evm.TU.supercontig_2215.3, evm.TU.supercontig_2.298, evm.TU.supercontig_152.71, evm.TU.supercontig_162.26, evm.TU.supercontig_130.56, evm.TU.supercontig_110.4, evm.TU.supercontig_158.1, evm.TU.supercontig_16.72, evm.TU.supercontig_29.81, evm.TU.supercontig_107.17, evm.TU.supercontig_69.9, evm.TU.supercontig_84.44, evm.TU.supercontig_166.15, evm.TU.supercontig_42.182, evm.TU.supercontig_39.7, evm.TU.supercontig_19.202, evm.TU.supercontig_544.3, evm.TU.supercontig_103.73,
evm.TU.supercontig_13.114, evm.TU.supercontig_5.112, evm.TU.supercontig_157.21, evm.TU.supercontig_12.276, evm.TU.supercontig_15.58, evm.TU.supercontig_1.121, evm.TU.supercontig_6.176, evm.TU.supercontig_55.167, evm.TU.supercontig_21.169, evm.TU.supercontig_58.47, evm.TU.supercontig_1.2, evm.TU.supercontig_2471.2, evm.TU.supercontig_64.150, evm.TU.supercontig_84.89, evm.TU.supercontig_0.64, evm.TU.contig_27319, evm.TU.supercontig_12.108, evm.TU.supercontig_103.100, evm.TU.supercontig_108.3, evm.TU.supercontig_929.1, evm.TU.supercontig_34.155, evm.TU.supercontig_3.238, evm.TU.supercontig_898.4, evm.TU.supercontig_173.43, evm.TU.supercontig_26.7,
evm.TU.supercontig_954.1, evm.TU.supercontig_17.119, evm.TU.supercontig_1507.1, evm.TU.supercontig_2.84, evm.TU.supercontig_49.73, evm.TU.supercontig_34.69, evm.TU.supercontig_13.70, evm.TU.supercontig_81.108, evm.TU.supercontig_16.23, evm.TU.supercontig_33.200, evm.TU.supercontig_108.2, evm.TU.supercontig_2.370, evm.TU.supercontig_1915.1

Regulon: evm.TU.supercontig_27.18 targets
